Regulon: OGLUM06G09840 targets
Species: Oryza glumaepatula
Database: PlantRegMap
Method: promoter scan with the factor's binding motif, no further support

Genes with the motif in their promoter (469):
EPlOGLuG00000000645, EPlOGLuG00000000723, EPlOGLuG00000000963, EPlOGLuG00000001162, EPlOGLuG00000001180, EPlOGLuG00000001185, EPlOGLuG00000001195, EPlOGLuG00000001304, EPlOGLuG00000002071, EPlOGLuG00000002583, EPlOGLuG00000002622, EPlOGLuG00000002642, EPlOGLuG00000002745, EPlOGLuG00000002910, EPlOGLuG00000003235, EPlOGLuG00000003374, EPlOGLuG00000003450, OGLUM01G00150, OGLUM01G00200, OGLUM01G00490, OGLUM01G01150, OGLUM01G01630, OGLUM01G02020, OGLUM01G04100, OGLUM01G05020,
OGLUM01G05550, OGLUM01G05710, OGLUM01G05880, OGLUM01G06510, OGLUM01G06670, OGLUM01G07450, OGLUM01G07630, OGLUM01G07650, OGLUM01G07700, OGLUM01G07720, OGLUM01G07820, OGLUM01G08070, OGLUM01G08460, OGLUM01G08780, OGLUM01G11010, OGLUM01G11540, OGLUM01G12000, OGLUM01G12980, OGLUM01G13610, OGLUM01G13920, OGLUM01G15120, OGLUM01G15180, OGLUM01G15940, OGLUM01G16790, OGLUM01G17060,
OGLUM01G20680, OGLUM01G22560, OGLUM01G23260, OGLUM01G23300, OGLUM01G24750, OGLUM01G25970, OGLUM01G26050, OGLUM01G27800, OGLUM01G27990, OGLUM01G28000, OGLUM01G29980, OGLUM01G30590, OGLUM01G30910, OGLUM01G31810, OGLUM01G32800, OGLUM01G32910, OGLUM01G33220, OGLUM01G35530, OGLUM01G36040, OGLUM01G37930, OGLUM01G39470, OGLUM01G39830, OGLUM01G39840, OGLUM01G39900, OGLUM01G40980,
OGLUM01G41960, OGLUM01G42820, OGLUM01G42830, OGLUM01G43040, OGLUM01G43200, OGLUM01G43950, OGLUM01G45100, OGLUM01G45390, OGLUM01G45760, OGLUM01G46700, OGLUM01G49660, OGLUM02G00480, OGLUM02G00960, OGLUM02G01630, OGLUM02G01670, OGLUM02G03860, OGLUM02G04520, OGLUM02G05780, OGLUM02G07390, OGLUM02G07690, OGLUM02G07830, OGLUM02G08360, OGLUM02G08400, OGLUM02G09500, OGLUM02G11310,
OGLUM02G11390, OGLUM02G12160, OGLUM02G12180, OGLUM02G12300, OGLUM02G13320, OGLUM02G15740, OGLUM02G17390, OGLUM02G18250, OGLUM02G18720, OGLUM02G18730, OGLUM02G19870, OGLUM02G20270, OGLUM02G21030, OGLUM02G21080, OGLUM02G22750, OGLUM02G23450, OGLUM02G25010, OGLUM02G25700, OGLUM02G26730, OGLUM02G28740, OGLUM02G28750, OGLUM02G30500, OGLUM02G30640, OGLUM02G31260, OGLUM02G31520,
OGLUM02G32290, OGLUM02G33040, OGLUM02G33710, OGLUM02G34010, OGLUM02G34250, OGLUM02G35050, OGLUM02G36110, OGLUM02G36200, OGLUM02G37200, OGLUM02G37750, OGLUM02G39340, OGLUM03G02150, OGLUM03G02290, OGLUM03G02470, OGLUM03G04370, OGLUM03G04530, OGLUM03G05190, OGLUM03G06100, OGLUM03G06820, OGLUM03G07970, OGLUM03G08740, OGLUM03G09880, OGLUM03G09900, OGLUM03G10530, OGLUM03G12740,
OGLUM03G13110, OGLUM03G14500, OGLUM03G16030, OGLUM03G20170, OGLUM03G22120, OGLUM03G23560, OGLUM03G26980, OGLUM03G28410, OGLUM03G28870, OGLUM03G29050, OGLUM03G29330, OGLUM03G29550, OGLUM03G30390, OGLUM03G30580, OGLUM03G30600, OGLUM03G30890, OGLUM03G32280, OGLUM03G33380, OGLUM03G33430, OGLUM03G33500, OGLUM03G33550, OGLUM03G34650, OGLUM03G35990, OGLUM03G36460, OGLUM03G36720,
OGLUM03G36770, OGLUM03G36930, OGLUM03G36970, OGLUM03G37990, OGLUM03G38230, OGLUM03G38630, OGLUM03G39340, OGLUM03G39450, OGLUM03G39710, OGLUM03G40130, OGLUM03G40290, OGLUM03G40730, OGLUM03G41400, OGLUM03G41670, OGLUM04G00630, OGLUM04G02430, OGLUM04G02690, OGLUM04G03830, OGLUM04G04040, OGLUM04G04060, OGLUM04G04150, OGLUM04G04780, OGLUM04G05080, OGLUM04G05750, OGLUM04G05770,
OGLUM04G07210, OGLUM04G07790, OGLUM04G08160, OGLUM04G09200, OGLUM04G11050, OGLUM04G11240, OGLUM04G13990, OGLUM04G15330, OGLUM04G15840, OGLUM04G16280, OGLUM04G20050, OGLUM04G20160, OGLUM04G20240, OGLUM04G20290, OGLUM04G20570, OGLUM04G22110, OGLUM04G23400, OGLUM04G24250, OGLUM04G25430, OGLUM04G25810, OGLUM04G26550, OGLUM04G26560, OGLUM04G27450, OGLUM04G27600, OGLUM04G28990,
OGLUM04G29170, OGLUM05G00160, OGLUM05G00280, OGLUM05G00820, OGLUM05G00830, OGLUM05G01300, OGLUM05G01350, OGLUM05G01400, OGLUM05G01940, OGLUM05G02800, OGLUM05G03080, OGLUM05G04190, OGLUM05G05410, OGLUM05G05480, OGLUM05G05500, OGLUM05G05780, OGLUM05G06760, OGLUM05G08620, OGLUM05G09050, OGLUM05G09120, OGLUM05G09140, OGLUM05G09200, OGLUM05G09700, OGLUM05G09980, OGLUM05G10450,
OGLUM05G12060, OGLUM05G13720, OGLUM05G15380, OGLUM05G20550, OGLUM05G20750, OGLUM05G20790, OGLUM05G21220, OGLUM05G21580, OGLUM05G21590, OGLUM05G23830, OGLUM05G24400, OGLUM05G26070, OGLUM05G26530, OGLUM05G27030, OGLUM06G01020, OGLUM06G02280, OGLUM06G03010, OGLUM06G03210, OGLUM06G03310, OGLUM06G03590, OGLUM06G03670, OGLUM06G04130, OGLUM06G05010, OGLUM06G05780, OGLUM06G06550,
OGLUM06G08330, OGLUM06G08890, OGLUM06G11190, OGLUM06G11290, OGLUM06G12300, OGLUM06G13610, OGLUM06G14180, OGLUM06G14210, OGLUM06G14800, OGLUM06G17420, OGLUM06G17610, OGLUM06G17950, OGLUM06G17980, OGLUM06G18390, OGLUM06G19080, OGLUM06G19920, OGLUM06G20780, OGLUM06G20860, OGLUM06G22950, OGLUM06G24180, OGLUM06G24390, OGLUM06G24540, OGLUM06G24630, OGLUM06G25940, OGLUM06G27120,
OGLUM06G27130, OGLUM07G02190, OGLUM07G04350, OGLUM07G04360, OGLUM07G07500, OGLUM07G08380, OGLUM07G10270, OGLUM07G10630, OGLUM07G10990, OGLUM07G11490, OGLUM07G12810, OGLUM07G14080, OGLUM07G14920, OGLUM07G15800, OGLUM07G15960, OGLUM07G16490, OGLUM07G19390, OGLUM07G19430, OGLUM07G20200, OGLUM07G25180, OGLUM07G25560, OGLUM07G26570, OGLUM07G26730, OGLUM07G26740, OGLUM08G00340,
OGLUM08G00590, OGLUM08G01190, OGLUM08G01270, OGLUM08G01290, OGLUM08G01410, OGLUM08G01830, OGLUM08G02120, OGLUM08G02180, OGLUM08G03370, OGLUM08G05780, OGLUM08G06160, OGLUM08G09350, OGLUM08G09610, OGLUM08G09780, OGLUM08G11590, OGLUM08G12340, OGLUM08G12490, OGLUM08G12690, OGLUM08G13770, OGLUM08G14200, OGLUM08G15880, OGLUM08G16230, OGLUM08G16290, OGLUM08G16690, OGLUM08G16930,
OGLUM08G18150, OGLUM08G18470, OGLUM08G19060, OGLUM08G20110, OGLUM08G20730, OGLUM08G20750, OGLUM08G21440, OGLUM08G21570, OGLUM08G21810, OGLUM08G21890, OGLUM08G22700, OGLUM08G23140, OGLUM08G24530, OGLUM09G00050, OGLUM09G00060, OGLUM09G00650, OGLUM09G01040, OGLUM09G02220, OGLUM09G02240, OGLUM09G02560, OGLUM09G05180, OGLUM09G05290, OGLUM09G07530, OGLUM09G07590, OGLUM09G08720,
OGLUM09G08830, OGLUM09G09230, OGLUM09G09690, OGLUM09G09850, OGLUM09G10160, OGLUM09G10670, OGLUM09G10680, OGLUM09G10950, OGLUM09G11860, OGLUM09G12280, OGLUM09G12300, OGLUM09G14120, OGLUM09G14530, OGLUM09G15030, OGLUM09G15570, OGLUM09G16000, OGLUM09G16140, OGLUM09G16520, OGLUM09G17230, OGLUM09G18140, OGLUM09G18310, OGLUM09G18500, OGLUM09G18550, OGLUM09G18870, OGLUM09G19970,
OGLUM09G20200, OGLUM09G21040, OGLUM09G21140, OGLUM10G00460, OGLUM10G01220, OGLUM10G01240, OGLUM10G03830, OGLUM10G03980, OGLUM10G04140, OGLUM10G05780, OGLUM10G05790, OGLUM10G09040, OGLUM10G09340, OGLUM10G09990, OGLUM10G10040, OGLUM10G11240, OGLUM10G13330, OGLUM10G14540, OGLUM10G16280, OGLUM10G16390, OGLUM10G16400, OGLUM10G17330, OGLUM10G17660, OGLUM10G17690, OGLUM10G17760,
OGLUM10G18180, OGLUM10G18960, OGLUM10G18980, OGLUM11G04470, OGLUM11G06580, OGLUM11G07340, OGLUM11G08110, OGLUM11G12120, OGLUM11G13730, OGLUM11G14960, OGLUM11G17540, OGLUM11G17750, OGLUM11G18780, OGLUM11G21480, OGLUM11G21950, OGLUM11G22250, OGLUM11G22550, OGLUM12G01420, OGLUM12G02150, OGLUM12G03650, OGLUM12G05260, OGLUM12G05320, OGLUM12G05990, OGLUM12G06900, OGLUM12G08540,
OGLUM12G10890, OGLUM12G11050, OGLUM12G13390, OGLUM12G13940, OGLUM12G14830, OGLUM12G14930, OGLUM12G15100, OGLUM12G16390, OGLUM12G16400, OGLUM12G17010, OGLUM12G17300, OGLUM12G17340, OGLUM12G17380, OGLUM12G17580, OGLUM12G18240, OGLUM12G20020, OGLUM12G20400, OGLUM12G21530, OGLUM12G22110
